Type II secretion/Type IV pili in Desulfomonile tiedjei DSM 6799

Genome GCF_000266945.1 (Thermodesulfobacteriota); 13 of 27 orthologous groups present.

- GspD, Type II/type III secretion systems/type IV pilus secretin GspD/PulD/PilQ/YscC/InvG/EscC/HrcC,GspD/ SctC family (COG1450): DESTI_RS05455 (WP_014808960.1, 1027 aa)
- GspE, Type II secretion system/type IV pilus assembly ATPase GspE/PulE/PilB (COG2804): DESTI_RS15555 (WP_014810923.1, 564 aa), DESTI_RS23165 (WP_052316092.1, 619 aa)
- GspF, Type II secretion system/type IV pilus membrane platform protein GspF/PulF/PilC (COG1459): DESTI_RS15545 (WP_014810921.1, 406 aa)
- GspL, Type II secretion system/type IV pilus alignment protein GspL/PulL/PilM (COG4972): DESTI_RS26250 (WP_014812981.1, 350 aa)
- GspM, Type II secretion system/type IV pilus alignment protein GspM/PulM/PilN (COG3166): DESTI_RS26255 (WP_014812982.1, 202 aa)
- GspO, Type II secretion system/type IV prepilin peptidase GspO/PulO/PilD (COG1989): DESTI_RS24015 (WP_014812568.1, 266 aa)
- GspO, Type II secretion system/type IV prepilin peptidase GspO/PulO/PilD (COG2165): DESTI_RS15665 (WP_041286241.1, 147 aa), DESTI_RS15670 (WP_014810944.1, 265 aa), DESTI_RS18570 (WP_014811508.1, 143 aa)
- PilO, Type II secretion system/type IV pilus alignment protein PilO (COG3167): DESTI_RS26260 (WP_014812983.1, 219 aa)
- PilE, Type IV pilus minor pilin/pseudopilin PilE (COG4968): DESTI_RS31630 (WP_014811790.1, 214 aa)
- PilF, Type IV pilus assembly pilotin PilF, contains TPR repeats (COG3063): DESTI_RS05205 (WP_014808916.1, 679 aa), DESTI_RS05630 (WP_014808995.1, 297 aa), DESTI_RS09950 (WP_083846699.1, 709 aa), DESTI_RS12120 (WP_083846722.1, 482 aa), DESTI_RS12520 (WP_014810331.1, 802 aa), DESTI_RS13925 (WP_014810609.1, 827 aa), DESTI_RS15645 (WP_014810940.1, 407 aa), DESTI_RS19220 (WP_014811635.1, 446 aa), DESTI_RS19980 (WP_014811792.1, 666 aa), DESTI_RS22480 (WP_041286408.1, 394 aa)
- PilT, Type IV pilus retraction ATPase PilT/PilU (COG2805): DESTI_RS05865 (WP_014809041.1, 367 aa), DESTI_RS11865 (WP_014810201.1, 347 aa), DESTI_RS11870 (WP_014810202.1, 356 aa), DESTI_RS15550 (WP_272913413.1, 359 aa)
- PilW, Type IV pilus minor pilin/pseudopilin PilW (COG4966): DESTI_RS15660 (WP_014810943.1, 335 aa)
- PilY1, Type IV pilus tip-associated adhesin PilY1 (COG3419): DESTI_RS10600 (WP_014809957.1, 1707 aa), DESTI_RS19185 (WP_014811628.1, 1683 aa), DESTI_RS19525 (WP_014811698.1, 1695 aa)
Not found in this genome: EpsS (COG6003), FimT (COG4970), GspC (COG3031), GspN (COG6001), GspS (COG6002), ComE (COG4796), PulJ (COG4795), FimV (COG3170), PilA (COG4969), PilJ (COG6004), PilV (COG4967), PilX (COG4726), PilX2 (COG6006), PilY2 (COG6005)
